Capsule polysaccharide biosynthesis in Thermogemmata fonticola

Class: Capsule biogenesis. Proteins placed by automatic annotation (unreviewed entries).

Member: protein-tyrosine-phosphatase (EC 3.1.3.48). Genes: H0921_15715 (A0A7V8VGS2)
  O-phospho-L-tyrosyl-[protein] + H2O = L-tyrosyl-[protein] + phosphate [RHEA:10684]
